# RNA biosynthesis > organelle machinery > RNA polymerase activities > plastid-encoded RNA polymerase (PEP) complex > core components > core component RpoC1

Organism: Solanum lycopersicum
Source: MapMan bin assignment (PLAZA 5.0)

Genes assigned to this bin (4):
- Solyc00g500052.1
- Solyc00g500135.1
- Solyc00g500205.1
- Solyc00g500319.1

Identifier: 15.6.1.2.1.3
Parent bin: RNA biosynthesis > organelle machinery > RNA polymerase activities > plastid-encoded RNA polymerase (PEP) complex > core components
